# Secondary bile acid biosynthesis - Polynucleobacter tropicus
KEGG pathway ptrp00121
Organism: Polynucleobacter tropicus (Prokaryotes > Bacteria > Betaproteobacteria > Polynucleobacter)
Genes are placed on KEGG's reference pathway by orthology. The organism may not use every step.
Class: Metabolism > Lipid metabolism

## Genes
* DCO17_08270: choloylglycine hydrolase [K01442; EC 3.5.1.24]
